XMP biosynthesis via de novo pathway in Prosthecobacter debontii

Class: Purine metabolism. Proteins placed by automatic annotation (unreviewed entries).

Sub-pathway: XMP from IMP
Step 1 of 1: IMP dehydrogenase (EC 1.1.1.205). Genes: guaB (SAMN02745166_00666, A0A1T4WUW8)
  IMP + NAD(+) + H2O = XMP + NADH + H(+) [RHEA:11708]
